Quorum sensing - Macrococcus psychrotolerans
KEGG pathway mpsh02024
Organism: Macrococcus psychrotolerans (Prokaryotes > Bacteria > Bacilli > Macrococcus)
Projected from a reference pathway through KEGG orthologs, so not all of it need apply to this organism.
Only part of this genome's gene assignments is listed here.
Class: Cellular Processes > Cellular community - prokaryotes

Quorum sensing (QS) is a regulatory system that allows bacteria to share information about cell density and adjust gene expression accordingly. All QS bacteria produce and release chemical signal molecules called autoinducers (AIs) that increase in concentration as a function of cell density. The most commonly studied AIs belong to one of the following three categories: acylated homoserine lactones, also referred to as AI-1, used by Gram-negative bacteria; peptide signals, used by Gram-positive bacteria; and AI-2, used by both Gram-negative and Gram-positive bacteria. QS can be divided into at least 4 steps: production of AIs by the bacterial cell; release of AIs, either actively or passively, into the surrounding environment; recognition of AIs by specific receptors; and leading to changes in gene regulation once they exceed a threshold concentration. The processes controlled by QS include virulence, competence, conjugation, antibiotic production, motility, sporulation, and biofilm formation.

Interactions and regulation (reference wiring, genes placed by orthology)
* QA539_09635 [luxS] is linked to R-THMF (relation type not given).

Genes
* secA (QA539_02795): (GenBank) preprotein translocase subunit SecA [K03070; EC 7.4.2.8]
* secE (QA539_10070): preprotein translocase subunit SecE [K03073]
* secG (QA539_02925): preprotein translocase subunit SecG [K03075]
* secY (QA539_01205): preprotein translocase subunit SecY [K03076]
* ffh (QA539_04555): (GenBank) signal recognition particle protein [K03106; EC 3.6.5.4]
* ftsY (QA539_04545): fused signal recognition particle receptor [K03110]
* yajC (QA539_06680): preprotein translocase subunit YajC [K03210]
* yidC (QA539_09385): YidC/Oxa1 family membrane protein insertase [K03217]
* QA539_10770: hypothetical protein [K03666]
* QA539_09635: S-ribosylhomocysteine lyase [K07173; EC 4.4.1.21]
* ribD (QA539_07620): (GenBank) bifunctional diaminohydroxyphosphoribosylaminopyrimidine deaminase/5-amino-6-(5-phosphoribosylamino)uracil reductase RibD [K11752; EC 3.5.4.26, 1.1.1.193]
* secDF (QA539_06675): SecD/SecF fusion protein [K12257]
* QA539_07495: MarR family transcriptional regulator [K20338]
